Organism: Arabidopsis thaliana
Source: MapMan bin assignment (PLAZA 5.0)

Component DSP1 (1):
EMB1895

Component DSP2 (1):
emb2739

Component DSP3/SIEL (1):
- SIEL (ARM repeat superfamily protein)

Component DSP4 (1):
- AT3G07530 (integrator complex subunit)

Nuclease component CPSF73-I (1):
CPSF73-I

MapMan bin: RNA processing > RNA 3'-end processing > snRNA maturation > DSP snRNA processing complex
Identifier: 16.3.2.1
Parent bin: RNA processing > RNA 3'-end processing > snRNA maturation
Child terms with annotated genes: RNA processing > RNA 3'-end processing > snRNA maturation > DSP snRNA processing complex > component DSP1 (1); RNA processing > RNA 3'-end processing > snRNA maturation > DSP snRNA processing complex > component DSP2 (1); RNA processing > RNA 3'-end processing > snRNA maturation > DSP snRNA processing complex > component DSP3/SIEL (1); RNA processing > RNA 3'-end processing > snRNA maturation > DSP snRNA processing complex > component DSP4 (1); RNA processing > RNA 3'-end processing > snRNA maturation > DSP snRNA processing complex > nuclease component CPSF73-I (1)
